MapMan bin: Nucleotide metabolism > pyrimidines > catabolism > pseudouridine catabolic pathway
Species: Sequoiadendron giganteum
Database: MapMan bin assignment (PLAZA 5.0)
Identifier: 6.2.4.7
Parent bin: Nucleotide metabolism > pyrimidines > catabolism
Child terms with annotated genes: Nucleotide metabolism > pyrimidines > catabolism > pseudouridine catabolic pathway > pseudouridine kinase (PUKI) (1); Nucleotide metabolism > pyrimidines > catabolism > pseudouridine catabolic pathway > pseudouridine monophosphate glycosylase (PUMY) (1)

Nucleotide metabolism > pyrimidines > catabolism > pseudouridine catabolic pathway > pseudouridine kinase (PUKI) (1):
SEGI_31956

Nucleotide metabolism > pyrimidines > catabolism > pseudouridine catabolic pathway > pseudouridine monophosphate glycosylase (PUMY) (1):
SEGI_37101
